Pathway: Nicotinate and nicotinamide metabolism - Alkalibacterium sp. f15
KEGG pathway alkf00760
Organism: Alkalibacterium sp. f15 (Prokaryotes > Bacteria > Bacilli > Alkalibacterium)
Derived from the reference map by orthology, which does not show that the pathway is active here.
Only part of this genome's gene assignments is listed here.
Class: Metabolism > Metabolism of cofactors and vitamins

Reactions
- Deamino-NAD+ => NAD+. ATP + Deamino-NAD+ + Ammonia <=> AMP + Diphosphate + NAD+ (R00189, EC 6.3.1.5). Catalysed by NAD+ synthase: nadE (ACO1PF_03680).
- Nicotinate D-ribonucleoside <=> Nicotinate. Nicotinate D-ribonucleoside + Orthophosphate <=> Nicotinate + alpha-D-Ribose 1-phosphate + H+ (R02295, EC 2.4.2.1). Catalysed by purine-nucleoside phosphorylase: deoD (ACO1PF_00095).
- Nicotinamide-beta-riboside <=> Nicotinamide. Nicotinamide-beta-riboside + Orthophosphate <=> Nicotinamide + alpha-D-Ribose 1-phosphate (R02294, EC 2.4.2.1). Catalysed by purine-nucleoside phosphorylase: deoD.
